A KEGG organism pathway
Organism: Rhodoferax antarcticus (Prokaryotes > Bacteria > Betaproteobacteria > Rhodoferax)
The steps and any description are KEGG's general ones. This genome's genes are matched to them by orthology.
Only part of this genome's gene assignments is listed here.

[Reactions]
- 5'-Phosphoribosylglycinamide => 5'-Phosphoribosyl-N-formylglycinamide. Formate + ATP + 5'-Phosphoribosylglycinamide <=> ADP + Orthophosphate + 5'-Phosphoribosyl-N-formylglycinamide (R06974, EC 6.3.1.21). Catalysed by phosphoribosylglycinamide formyltransferase 2: RA876_01965.
- Aminoimidazole ribotide => 5-Carboxyamino-1-(5-phospho-D-ribosyl)imidazole. ATP + Aminoimidazole ribotide + HCO3- <=> ADP + Orthophosphate + 5-Carboxyamino-1-(5-phospho-D-ribosyl)imidazole (R07404, EC 6.3.4.18). Catalysed by 5-(carboxyamino)imidazole ribonucleotide synthase: RA876_17625.
- Inosine <=> Hypoxanthine. Inosine + Orthophosphate <=> Hypoxanthine + alpha-D-Ribose 1-phosphate (R01863, EC 2.4.2.1). Catalysed by purine/pyrimidine-nucleoside phosphorylase: RA876_12510.
- Guanosine <=> Guanine. Guanosine + Orthophosphate <=> Guanine + alpha-D-Ribose 1-phosphate (R02147, EC 2.4.2.1). Catalysed by purine/pyrimidine-nucleoside phosphorylase: RA876_12510.
- AMP => Adenine. AMP + H2O <=> Adenine + D-Ribose 5-phosphate (R00182, EC 3.2.2.4). Catalysed by AMP nucleosidase: RA876_01960.
- Adenosine <=> Adenine. Adenosine + Orthophosphate <=> Adenine + alpha-D-Ribose 1-phosphate (R01561, EC 2.4.2.1). Catalysed by purine/pyrimidine-nucleoside phosphorylase: RA876_12510.
- Xanthosine <=> Xanthine. Xanthosine + Orthophosphate <=> Xanthine + alpha-D-Ribose 1-phosphate (R02297, EC 2.4.2.1). Catalysed by purine/pyrimidine-nucleoside phosphorylase: RA876_12510.
- GTP => Guanosine 3'-diphosphate 5'-triphosphate. ATP + GTP <=> AMP + Guanosine 3'-diphosphate 5'-triphosphate (R00429, EC 2.7.6.5). Catalysed by GTP pyrophosphokinase: RA876_09065; GTP diphosphokinase / guanosine-3',5'-bis(diphosphate) 3'-diphosphatase: RA876_04900.
- Guanosine 3',5'-bis(diphosphate) <=> GDP. Guanosine 3',5'-bis(diphosphate) + H2O <=> GDP + Diphosphate (R00336, EC 3.1.7.2). Catalysed by GTP diphosphokinase / guanosine-3',5'-bis(diphosphate) 3'-diphosphatase: RA876_04900.
- ADP-ribose => D-Ribose 5-phosphate. ADP-ribose + H2O <=> AMP + D-Ribose 5-phosphate (R01054, EC 3.6.1.13, 3.6.1.-). Catalysed by ADP-ribose diphosphatase: RA876_05970.
- alpha-D-Ribose 1-phosphate <=> D-Ribose 5-phosphate (R01057, EC 5.4.2.2). Catalysed by phosphoglucomutase: RA876_15510.
- Sulfate => Adenylyl sulfate. ATP + Sulfate <=> Diphosphate + Adenylyl sulfate (R00529, EC 2.7.7.4). Catalysed by sulfate adenylyltransferase subunit 1: RA876_08280.

The pathway described above: Purine metabolism - Rhodoferax antarcticus
KEGG pathway rac00230
Class: Metabolism > Nucleotide metabolism

[Modules complete in this genome]
- De novo purine biosynthesis, PRPP + glutamine => IMP (M00048)
